Pathway: Glutathione metabolism - Chamaesiphon minutus
KEGG pathway cmp00480
Organism: Chamaesiphon minutus (Prokaryotes > Bacteria > Cyanobacteriota > Chamaesiphon)
Derived from the reference map by orthology, which does not show that the pathway is active here.
Class: Metabolism > Metabolism of other amino acids

Reactions:
gamma-L-Glutamyl-L-cysteine => Glutathione. ATP + gamma-L-Glutamyl-L-cysteine + Glycine <=> ADP + Orthophosphate + Glutathione (R00497, EC 6.3.2.3). Catalysed by glutathione synthase: Cha6605_3100.
5-Oxoproline => L-Glutamate. ATP + 5-Oxoproline + 2 H2O <=> ADP + Orthophosphate + L-Glutamate (R00251, EC 3.5.2.9). Catalysed by 5-oxoprolinase (ATP-hydrolysing): Cha6605_2697.
NADPH + Glutathione disulfide => NADP+ + Glutathione. 2 Glutathione + NADP+ <=> Glutathione disulfide + NADPH + H+ (R00115, EC 1.8.1.7). Catalysed by glutathione reductase (NADPH): Cha6605_1953, Cha6605_0420.
Glutathione => Cys-Gly + L-Glutamate. Glutathione + H2O <=> Cys-Gly + L-Glutamate (R00494, EC 3.4.19.13). Catalysed by gamma-glutamyltranspeptidase / glutathione hydrolase: Cha6605_5552.
Cys-Gly => Glycine + L-Cysteine. Cys-Gly + H2O <=> L-Cysteine + Glycine (R00899, EC 3.4.11.1, 3.4.11.2). Catalysed by leucyl aminopeptidase: Cha6605_3536; aminopeptidase N: Cha6605_0205.
Glutathione + L-Amino acid => (5-L-Glutamyl)-L-amino acid + Cys-Gly. Glutathione + L-Amino acid <=> Cys-Gly + (5-L-Glutamyl)-L-amino acid (R01262, EC 2.3.2.2). Catalysed by gamma-glutamyltranspeptidase / glutathione hydrolase: Cha6605_5552.
RX + Glutathione => R-S-Glutathione. RX + Glutathione <=> Halide + R-S-Glutathione (R03522, EC 2.5.1.18). Catalysed by glutathione S-transferase: Cha6605_2160, Cha6605_2176, Cha6605_0562, Cha6605_3601, Cha6605_4773, Cha6605_1478, Cha6605_4998, Cha6605_0842.
R-S-Glutathione => R-S-Cysteinylglycine + L-Glutamate. R-S-Glutathione + H2O <=> R-S-Cysteinylglycine + L-Glutamate (R03916, EC 2.3.2.2). Catalysed by gamma-glutamyltranspeptidase / glutathione hydrolase: Cha6605_5552.
R-S-Cysteinylglycine => S-Substituted L-cysteine + Glycine. R-S-Cysteinylglycine + H2O <=> S-Substituted L-cysteine + Glycine (R04951, EC 3.4.11.1, 3.4.11.2). Catalysed by leucyl aminopeptidase: Cha6605_3536; aminopeptidase N: Cha6605_0205.
NADP+ => NADPH. Isocitrate + NADP+ <=> 2-Oxoglutarate + CO2 + NADPH + H+ (R00267, EC 1.1.1.42). Catalysed by isocitrate dehydrogenase: Cha6605_5304.
NADP+ => NADPH. 6-Phospho-D-gluconate + NADP+ <=> D-Ribulose 5-phosphate + CO2 + NADPH + H+ (R01528, EC 1.1.1.44). Catalysed by 6-phosphogluconate dehydrogenase: Cha6605_4893.
NADP+ => NADPH. beta-D-Glucose 6-phosphate + NADP+ <=> D-Glucono-1,5-lactone 6-phosphate + NADPH + H+ (R02736, EC 1.1.1.363, 1.1.1.49). Catalysed by glucose-6-phosphate 1-dehydrogenase: Cha6605_4032.
